Nob1
Organism: Mus musculus (translated from human by orthology)
Identifier: Q8BW10
Protein name: RNA-binding protein NOB1

Regulation collected from pathway and interaction resources:
1. Signalling regulators without a cited paper, each acts on Nob1: Cdk2 [PhosphoSite, iPTMnet]
2. Phosphorylation at Thr121 by Cdk2 [PhosphoSite]
3. Binding partners, no direction known: App [HINT, InnateDB; PMID 21244100, 21832049]; Pno1 [HINT, HuRI, IntAct; PMID 29875412, 33208940, 33908345, 33961781, 36321656, 32296183]